Isoprenoid biosynthesis in Persephonella marina EX-H1

Genome GCF_000021565.1 (Aquificota); 8 of 18 orthologous groups present.

- GpsA, Glycerol-3-phosphate dehydrogenase (COG0240; EC 1.1.1.94): PERMA_RS07345 (WP_012676266.1, 332 aa)
- Dxr, 1-deoxy-D-xylulose 5-phosphate reductoisomerase (COG0743; EC 1.1.1.267): PERMA_RS00700 (WP_012676935.1, 373 aa)
- IspA, Geranylgeranyl pyrophosphate synthase (COG0142; EC 2.5.1.10): PERMA_RS01795 (WP_012676537.1, 290 aa), PERMA_RS07485 (WP_012675926.1, 320 aa)
- IspD, 2-C-methyl-D-erythritol 4-phosphate cytidylyltransferase (COG1211; EC 2.7.7.60): PERMA_RS05750 (WP_012676251.1, 222 aa)
- IspE, 4-diphosphocytidyl-2-C-methyl-D-erythritol 2-phosphate synthase (COG1947; EC 2.7.1.148): PERMA_RS06380 (WP_012676665.1, 274 aa)
- IspF, 2-C-methyl-D-erythritol 2,4-cyclodiphosphate synthase (COG0245; EC 4.6.1.12): PERMA_RS05500 (WP_238527217.1, 173 aa)
- IspG, 4-hydroxy-3-methylbut-2-enyl diphosphate synthase IspG/GcpE (COG0821; EC 1.17.7.1;EC 1.17.7.3): PERMA_RS07505 (WP_012675905.1, 352 aa)
- IspH, 4-Hydroxy-3-methylbut-2-enyl diphosphate reductase IspH (COG0761; EC 1.17.7.4): PERMA_RS00405 (WP_012676334.1, 284 aa)
Not found in this genome: GlpA (COG0578), DAK1 (COG2376), GldA (COG0371), PksG (COG3425), HMG1 (COG1257), ERG12 (COG1577), ERG8 (COG3890), MVD1 (COG3407), Idi (COG1443), LldD (COG1304)
